One subsystem of EMBL GEMs Thiorhodospira sibirica ATCC 700588, a genome-scale metabolic model of Thiorhodospira sibirica ATCC 700588: 3 reactions and 2 genes.
The model file names no subsystems; reactions are grouped by the subsystem or pathway that their identifiers have in BiGG, VMH, KEGG or MetaCyc, so a group may be only a fragment of its pathway.

reaction | equation | compartment | EC | gene rule | PMID
HSDx | L-Homoserine + Nicotinamide adenine dinucleotide ⇌ L-Aspartate 4-semialdehyde + H+ + Nicotinamide adenine dinucleotide - reduced | cytosol | 1.1.1.3 | WP_006786945.1 | -
L-allo-Threonine Aldolase | L-Allo-threonine → Acetaldehyde + Glycine | cytosol | 4.1.2.5 | WP_006786513.1 | -
Threonine aldolase | L-Threonine → Acetaldehyde + Glycine | cytosol | 4.1.2.5 | WP_006786513.1 | -

Genes: WP_006786945.1, WP_006786513.1

Subsystem: Glycine, serine, alanine, and threonine metabolism